One subsystem of Path2Models BMID000000142784, a genome-scale metabolic model of Leishmania mexicana (strain MHOM/GT/2001/U1103): 1 reaction and 1 gene.
The model assigns no subsystems; reactions are grouped by the KEGG pathway of their KEGG reaction, so a group may be only a fragment of its pathway. Arrows are two-way because the pipeline did not curate directions.

- H2O + crotonoyl-CoA(4-) <=> (S)-3-hydroxybutanoyl-CoA(4-) in the intracellular. (S)-3-Hydroxybutanoyl-CoA hydro-lyase (EC 4.2.1.-, 4.2.1.116, 4.2.1.17, 4.2.1.55), encoded by LMXM_08_29_2310.

Subsystem: Benzoate degradation